# Cell cycle organisation > DNA replication > elongation > DNA polymerase alpha complex > catalytic component POLA1

Organism: Oryza sativa ssp. japonica
Source: MapMan bin assignment (PLAZA 5.0)

Genes assigned to this bin (1):
- LOC4325052 (DNA polymerase alpha catalytic subunit-like)

Identifier: 13.2.3.1.1
Parent bin: Cell cycle organisation > DNA replication > elongation > DNA polymerase alpha complex
